Cell cycle organisation > mitosis and meiosis > metaphase to anaphase transition > Anaphase-Promoting Complex/Cyclosome (APC/C)-dependent ubiquitination > APC/C E3 ubiquitin protein ligase complex > arc lamp subcomplex > component APC3
Prasinoderma coloniale, MapMan bin assignment (PLAZA 5.0)

Identifier: 13.3.3.1.1.2.1
Parent bin: Cell cycle organisation > mitosis and meiosis > metaphase to anaphase transition > Anaphase-Promoting Complex/Cyclosome (APC/C)-dependent ubiquitination > APC/C E3 ubiquitin protein ligase complex > arc lamp subcomplex

Genes assigned to this bin (1):
- PRCOL_00001480
